MapMan bin: Cell wall organisation > cutin and suberin
Species: Chenopodium quinoa
Database: MapMan bin assignment (MapMan store resource 546)
Identifier: 21.9
Parent bin: Cell wall organisation
Child terms with annotated genes: Cell wall organisation > cutin and suberin > cuticular lipid formation (66); Cell wall organisation > cutin and suberin > alkyl-hydrocinnamate biosynthesis (4); Cell wall organisation > cutin and suberin > biosynthesis regulation (6); Cell wall organisation > cutin and suberin > export (9); Cell wall organisation > cutin and suberin > cutin polyester biosynthesis (9)

Cell wall organisation > cutin and suberin > cuticular lipid formation (66):
aur62000738-ra, aur62001601-ra, aur62001676-ra, aur62003079-ra, aur62004368-ra, aur62004370-ra, aur62004491-ra, aur62004492-ra, aur62004536-ra, aur62005226-ra, aur62005547-ra, aur62006039-ra, aur62006102-ra, aur62007624-ra, aur62007896-ra, aur62008686-ra, aur62008912-ra, aur62009784-ra, aur62009787-ra, aur62009788-ra, aur62009824-ra, aur62009825-ra, aur62010695-ra, aur62012122-ra, aur62012671-ra,
aur62013803-ra, aur62013804-ra, aur62013805-ra, aur62017187-ra, aur62017702-ra, aur62018075-ra, aur62018078-ra, aur62019390-ra, aur62019391-ra, aur62020104-ra, aur62021983-ra, aur62022492-ra, aur62022493-ra, aur62022495-ra, aur62022577-ra, aur62022579-ra, aur62022718-ra, aur62023353-ra, aur62023354-ra, aur62023355-ra, aur62023461-ra, aur62023462-ra, aur62024186-ra, aur62024360-ra, aur62025558-ra,
aur62028407-ra, aur62031347-ra, aur62031352-ra, aur62031353-ra, aur62031798-ra, aur62032987-ra, aur62035589-ra, aur62036515-ra, aur62037059-ra, aur62037266-ra, aur62038136-ra, aur62039229-ra, aur62039755-ra, aur62040714-ra, aur62043780-ra, aur62043781-ra

Cell wall organisation > cutin and suberin > alkyl-hydrocinnamate biosynthesis (4):
aur62003413-ra, aur62029429-ra, aur62029565-ra, aur62038834-ra

Cell wall organisation > cutin and suberin > biosynthesis regulation (6):
- aur62011135-ra
- aur62011530-ra
- aur62012386-ra
- aur62013352-ra
- aur62016352-ra
- aur62031516-ra

Cell wall organisation > cutin and suberin > export (9):
- aur62005627-ra
- aur62011042-ra
- aur62019328-ra
- aur62024849-ra
- aur62028921-ra
- aur62032370-ra
- aur62033418-ra
- aur62040634-ra
- aur62041606-ra

Cell wall organisation > cutin and suberin > cutin polyester biosynthesis (9):
- aur62021145-ra
- aur62006994-ra
- aur62031392-ra
- aur62019924-ra
- aur62008855-ra
- aur62007061-ra
- aur62037058-ra
- aur62025391-ra
- aur62000639-ra
